AMP biosynthesis via de novo pathway in Novosphingobium fuchskuhlense

Class: Purine metabolism. Proteins placed by automatic annotation (unreviewed entries).

Sub-pathway: AMP from IMP
Step 1 of 2: adenylosuccinate synthase (EC 6.3.4.4). Genes: purA (AQZ52_06610, A0A124JW19)
  IMP + L-aspartate + GTP = N(6)-(1,2-dicarboxyethyl)-AMP + GDP + phosphate + 2 H(+) [RHEA:15753]
Step 2 of 2: adenylosuccinate lyase (EC 4.3.2.2). Genes: AQZ52_17255 (A0A124JTU8)
  N(6)-(1,2-dicarboxyethyl)-AMP = fumarate + AMP [RHEA:16853]
  (2S)-2-[5-amino-1-(5-phospho-beta-D-ribosyl)imidazole-4-carboxamido]succinate = 5-amino-1-(5-phospho-beta-D-ribosyl)imidazole-4-carboxamide + fumarate [RHEA:23920]
